Organism: Zoysia japonica ssp. nagirizaki
Source: MapMan bin assignment (PLAZA 5.0)

Factor (1):
Zjn_sc00008.1.g07550.1.am.mkhc

PES-BOP1-WDR12 (PeBoW) complex (5):
Zjn_sc00013.1.g01150.1.sm.mkhc, Zjn_sc00013.1.g08260.1.sm.mkhc, Zjn_sc00014.1.g01040.1.sm.mkhc, Zjn_sc00044.1.g01050.1.sm.mkhc, Zjn_sc03803.1.g00010.1.sm.mk

ARPF2-ARRS1 complex (3):
Zjn_sc00006.1.g02860.1.sm.mkhc, Zjn_sc00027.1.g05310.1.sm.mkhc, Zjn_sc00058.1.g02200.1.sm.mkhc

Factor (4):
Zjn_sc00008.1.g08360.1.sm.mk, Zjn_sc00039.1.g00150.1.sm.mk, Zjn_sc00159.1.g00030.1.am.mkhc, Zjn_sc00171.1.g00270.1.am.mkhc

Regulatory GTPase (1):
Zjn_sc00049.1.g02870.1.sm.mkhc

Factor (1):
Zjn_sc00060.1.g00890.1.am.mkhc

Factor (1):
Zjn_sc00200.1.g00360.1.sm.mkhc

Factor (1):
Zjn_sc00060.1.g02090.1.sm.mkhc

Factor (1):
Zjn_sc00091.1.g00170.1.am.mkhc

Factor (2):
Zjn_sc00166.1.g00090.1.am.mkhc, Zjn_sc00016.1.g04490.1.am.mkhc

MapMan bin: Protein biosynthesis > ribosome biogenesis > large ribosomal subunit (LSU) > LSU processome > pre-60S ribosomal subunit nuclear assembly
Identifier: 17.1.2.2.1
Parent bin: Protein biosynthesis > ribosome biogenesis > large ribosomal subunit (LSU) > LSU processome
Child terms with annotated genes: Protein biosynthesis > ribosome biogenesis > large ribosomal subunit (LSU) > LSU processome > pre-60S ribosomal subunit nuclear assembly > assembly factor (SSF1) (1); Protein biosynthesis > ribosome biogenesis > large ribosomal subunit (LSU) > LSU processome > pre-60S ribosomal subunit nuclear assembly > PES-BOP1-WDR12 (PeBoW) complex (5); Protein biosynthesis > ribosome biogenesis > large ribosomal subunit (LSU) > LSU processome > pre-60S ribosomal subunit nuclear assembly > ARPF2-ARRS1 assembly complex (3); Protein biosynthesis > ribosome biogenesis > large ribosomal subunit (LSU) > LSU processome > pre-60S ribosomal subunit nuclear assembly > assembly factor (RID3) (4); Protein biosynthesis > ribosome biogenesis > large ribosomal subunit (LSU) > LSU processome > pre-60S ribosomal subunit nuclear assembly > regulatory GTPase (NOG1) (1); Protein biosynthesis > ribosome biogenesis > large ribosomal subunit (LSU) > LSU processome > pre-60S ribosomal subunit nuclear assembly > assembly factor (NSA1) (1); Protein biosynthesis > ribosome biogenesis > large ribosomal subunit (LSU) > LSU processome > pre-60S ribosomal subunit nuclear assembly > assembly factor (RPF1) (1); Protein biosynthesis > ribosome biogenesis > large ribosomal subunit (LSU) > LSU processome > pre-60S ribosomal subunit nuclear assembly > assembly factor (EBP2) (1); Protein biosynthesis > ribosome biogenesis > large ribosomal subunit (LSU) > LSU processome > pre-60S ribosomal subunit nuclear assembly > assembly factor (NOP15) (1); Protein biosynthesis > ribosome biogenesis > large ribosomal subunit (LSU) > LSU processome > pre-60S ribosomal subunit nuclear assembly > assembly factor (SMO4) (2)
